2739433.3 (emmamglass/ProbioticsAndWomensHealth): Pantothenate and CoA biosynthesis
Organism: Erythrobacter mangrovi
13 reactions and 15 genes.
The model file names no subsystems; reactions are grouped by the subsystem or pathway that their identifiers have in BiGG, VMH, KEGG or MetaCyc, so a group may be only a fragment of its pathway.
Identifiers like emv:HQR01_08900 are KEGG genes, often of other species, which seem to stand in for this genome's matching genes.

reaction | equation | compartment | EC | gene rule | PMID
rxn33164_c: Acetolactate Synthase | 2 Pyruvate + H+ → ALCTT + CO2 | cytosol | 2.2.1.6 | emv:HQR01_08900 or emv:HQR01_02315 or emv:HQR01_08890 or emv:HQR01_07520 | -
rxn33637_c: 2,3-Dihydroxy-3-Methylbutanoate:Nadp+ Oxidoreductase (Isomerizing) | NADPH + H+ + ALCTT ⇌ 2,3-Dihydroxy-isovalerate + NADP | cytosol | 1.1.1.86 | emv:HQR01_08885 | -
rxn32553_c: 2,3-Dihydroxy-3-methylbutanoate hydro-lyase | 2,3-Dihydroxy-isovalerate → H2O + 3-Methyl-2-oxobutanoate | cytosol | 4.2.1.9 | emv:HQR01_10175 | -
rxn30578_c: 3-CH3-2-OXOBUTANOATE-OH-CH3-XFER-RXN | H2O + 3-Methyl-2-oxobutanoate + 5-10-Methylenetetrahydrofolate ⇌ 2-Dehydropantoate + Tetrahydrofolate | cytosol | 2.1.2.11 | emv:HQR01_08735 or emv:HQR01_13625 | -
rxn02128_c: ATP:pantothenate 4'-phosphotransferase | Pantetheine + ATP ⇌ Phosphopantetheine + ADP + H+ | cytosol | 2.7.1.33, 2.7.1.34 | emv:HQR01_09920 | -
rxn02176_c: Dephospho-CoA nucleotidohydrolase | H2O + Dephospho-CoA ⇌ AMP + 2 H+ + Phosphopantetheine | cytosol | 3.6.1.9 | emv:HQR01_09615 | -
rxn32643_c: Pantetheine-Phosphate Adenylyltransferase | ATP + Phosphopantetheine → PPi + Dephospho-CoA | cytosol | 2.7.7.3 | emv:HQR01_08965 | -
rxn33067_c: Dephospho-Coa Kinase | Dephospho-CoA + ATP → ADP + CoA + H+ | cytosol | 2.7.1.24 | emv:HQR01_05670 | -
rxn12510_c: ATP:pantothenate 4'-phosphotransferase | PAN + ATP ⇌ ADP + H+ + 4-phosphopantothenate | cytosol | 2.7.1.33 | emv:HQR01_09920 | -
rxn09177_c: (R)-4'-Phosphopantothenate:L-Cysteine Ligase | 4-phosphopantothenate + CTP + L-Cysteine → PPi + CMP + 2 H+ + (R)-4'-Phosphopantothenoyl-L-cysteine | cytosol | 6.3.2.5 | emv:HQR01_03905 | -
rxn02341_c: N-[(R)-4'-Phosphopantothenoyl]-L-cysteine carboxy-lyase | (R)-4'-Phosphopantothenoyl-L-cysteine + H+ → Phosphopantetheine + CO2 | cytosol | 4.1.1.36 | emv:HQR01_03905 | -
rxn03047_c: ATP:pantothenate 4'-phosphotransferase | N-Pantothenoylcysteine + ATP ⇌ ADP + H+ + (R)-4'-Phosphopantothenoyl-L-cysteine | cytosol | 2.7.1.33 | emv:HQR01_09920 | -
rxn06023_c: CoA:apo-[acyl-carrier-protein] pantetheinephosphotransferase | apo-ACP + CoA ⇌ Adenosine 3-5-bisphosphate + ACP | cytosol | 2.7.8.-, 2.7.8.7 | emv:HQR01_00315 or nci:NCTC10296_00707 | -

Genes: emv:HQR01_05670, emv:HQR01_03905, emv:HQR01_08900, emv:HQR01_02315, emv:HQR01_08890, emv:HQR01_07520, emv:HQR01_08735, emv:HQR01_13625, emv:HQR01_09920, emv:HQR01_08885, emv:HQR01_09615, emv:HQR01_00315, nci:NCTC10296_00707, emv:HQR01_10175, emv:HQR01_08965